One subsystem of 28087.13 (emmamglass/ProbioticsAndWomensHealth), a genome-scale metabolic model of Legionella sainthelensi: 11 reactions and 24 genes.
The model file names no subsystems; reactions are grouped by the subsystem or pathway that their identifiers have in BiGG, VMH, KEGG or MetaCyc, so a group may be only a fragment of its pathway.
Identifiers like lsh:CAB17_13050 are KEGG genes, often of other species, which seem to stand in for this genome's matching genes.

1. Acetyl-Coa C-Acyltransferase, Putative / 3-Ketoacyl-Coa Thiolase, Putative, EC 2.3.1.9
   2 Acetyl-CoA <-> CoA + Acetoacetyl-CoA  (cytosol)
   Genes: lsh:CAB17_13050 or lsh:CAB17_09600

2. Long-Chain-3-Hydroxyacyl-Coa Dehydrogenase, EC 1.1.1.211, 1.1.1.35
   NAD + (S)-3-Hydroxybutyryl-CoA <-> NADH + H+ + Acetoacetyl-CoA  (cytosol)
   Genes: lsh:CAB17_13055 or lsh:CAB17_16935

3. primary_alcohol:NAD+ oxidoreductase, EC 1.1.1.1, 1.1.1.71
   1-Alcohol + NAD <-> NADH + H+ + RCHO  (cytosol)
   Genes: rle:RL3344 or scu:SCE1572_03395 or lsh:CAB17_17680 or hya:HY04AAS1_1631 or gym:GYMC10_3212 or esi:Exig_1536 or lsh:CAB17_14235

4. Aldehyde:NAD+ oxidoreductase, EC 1.2.1.3, 1.2.1.5
   RCHO + H2O + NAD <-> Fatty acid + NADH + 2 H+  (cytosol)
   Genes: lsh:CAB17_16940 or sld:T261_0279 or lsh:CAB17_17725

5. Butanoyl-CoA:oxygen 2-oxidoreductase, EC 1.3.3.6, 1.3.8.1, 1.3.99.-
   FAD + Butyryl-CoA <-> Crotonyl-CoA + FADH2  (cytosol)
   Genes: btrm:SAMEA390648701313 or fnu:FN1424 or lsh:CAB17_16630 or lpp:lpp0931 or lsh:CAB17_06465 or ade:Adeh_3024

6. Glutaryl-CoA:(acceptor) 2,3-oxidoreductase (decarboxylating), EC 1.3.99.7
   FAD + H+ + Glutaryl-CoA <-> CO2 + Crotonyl-CoA + FADH2  (cytosol)
   Genes: lsh:CAB17_07420

7. Probable Enoyl-Coa Hydratase/Isomerase, EC 4.2.1.-, 4.2.1.17, 4.2.1.55
   H2O + Crotonyl-CoA <-> (S)-3-Hydroxybutyryl-CoA  (cytosol)
   Genes: lsh:CAB17_08790 or lsh:CAB17_08795 or lsh:CAB17_13055 or dex:HWD60_13890

8. (S)-3-Hydroxybutanoyl-CoA 3-epimerase, EC 5.1.2.3
   (S)-3-Hydroxybutyryl-CoA <-> (R)-3-Hydroxybutanoyl-CoA  (cytosol)
   Genes: lsh:CAB17_13055

9. Lauroyl-CoA:(acceptor) 2,3-oxidoreductase, EC 1.3.3.6, 1.3.99.-, 1.3.99.13
   (2E)-Dodecenoyl-CoA + FADH2 -> Lauroyl-CoA + FAD  (cytosol)
   Genes: btrm:SAMEA390648701313 or lsh:CAB17_16630 or lsh:CAB17_06465 or ade:Adeh_3024

10. Octanoyl-CoA:oxygen 2-oxidoreductase, EC 1.3.3.6, 1.3.99.-, 1.3.99.13
   (2E)-Octenoyl-CoA + FADH2 -> Octanoyl-CoA + FAD  (cytosol)
   Genes: btrm:SAMEA390648701313 or lsh:CAB17_16630 or lsh:CAB17_06465 or ade:Adeh_3024

11. Decanoyl-CoA:(acceptor) 2,3-oxidoreductase, EC 1.3.3.6, 1.3.99.-, 1.3.99.13
   (2E)-Decenoyl-CoA + FADH2 -> Decanoyl-CoA + FAD  (cytosol)
   Genes: btrm:SAMEA390648701313 or lsh:CAB17_16630 or lsh:CAB17_06465 or ade:Adeh_3024

Subsystem: Fatty Acid Degradation